# Cyanoamino acid metabolism - Malassezia restricta
KEGG pathway mrt00460
Organism: Malassezia restricta (Eukaryotes > Fungi > Basidiomycetes > Malasseziomycetes)
The steps and any description are KEGG's general ones. This genome's genes are matched to them by orthology.
Class: Metabolism > Metabolism of other amino acids

[Reactions]
3-Cyano-L-alanine => gamma-Glutamyl-beta-cyanoalanine. 3-Cyano-L-alanine + L-Glutamate <=> gamma-Glutamyl-beta-cyanoalanine + H2O (R03970, EC 2.3.2.2). Catalysed by gamma-glutamyltranspeptidase / glutathione hydrolase: MRET_2277.
3-Aminopropiononitrile => gamma-Glutamyl-beta-aminopropiononitrile. 3-Aminopropiononitrile + L-Glutamate <=> gamma-Glutamyl-beta-aminopropiononitrile + H2O (R03971, EC 2.3.2.2). Catalysed by gamma-glutamyltranspeptidase / glutathione hydrolase: MRET_2277.
Glycine <=> L-Serine. 5,10-Methylenetetrahydrofolate + Glycine + H2O <=> Tetrahydrofolate + L-Serine (R00945, EC 2.1.2.1). Catalysed by glycine hydroxymethyltransferase: MRET_0897.
